Vesicle trafficking > endocytic trafficking > ESCRT-mediated sorting > VPS4-VTA1 ESCRT-disassembly complex > ATPase component VPS4/SKD1
Physcomitrium patens, MapMan bin assignment (PLAZA 5.0)

Identifier: 22.4.1.4.1
Parent bin: Vesicle trafficking > endocytic trafficking > ESCRT-mediated sorting > VPS4-VTA1 ESCRT-disassembly complex

Genes assigned to this bin (2):
- LOC112278780 (protein SUPPRESSOR OF K(+) TRANSPORT GROWTH DEFECT 1)
- LOC112290262 (protein SUPPRESSOR OF K(+) TRANSPORT GROWTH DEFECT 1)
